Arginine and proline metabolism in Cyclobacterium lianum CGMCC 1 6102
Subsystem of EMBL GEMs Cyclobacterium lianum CGMCC 1 6102, a genome-scale metabolic model of Cyclobacterium lianum CGMCC 1 6102. It holds 24 reactions and 23 genes.
The model file names no subsystems; reactions are grouped by the subsystem or pathway that their identifiers have in BiGG, VMH, KEGG or MetaCyc, so a group may be only a fragment of its pathway.

1. 4-aminobutyrate transaminase, EC 2.6.1.19
   4-Aminobutanoate + 2-Oxoglutarate -> L-Glutamate + Succinic semialdehyde  (cytosol)
   Genes: WP_073091212.1

2. N-acetylglutamate synthase, EC 2.3.1.1
   Acetyl-CoA + L-Glutamate -> N-Acetyl-L-glutamate + CoA + H+  (cytosol)
   Genes: WP_073094836.1

3. Acetylglutamate kinase, EC 2.7.2.8
   N-Acetyl-L-glutamate + ATP -> N-Acetyl-L-glutamyl 5-phosphate + ADP  (cytosol)
   Genes: WP_073093433.1 or WP_073094839.1

4. N-acetyl-g-glutamyl-phosphate reductase, EC 1.2.1.38
   N-Acetyl-L-glutamate 5-semialdehyde + NADP+ + Phosphate <-> N-Acetyl-L-glutamyl 5-phosphate + H+ + NADPH  (cytosol)
   Genes: WP_073094837.1

5. Acetylornithine transaminase, EC 2.6.1.11
   N2-Acetyl-L-ornithine + 2-Oxoglutarate <-> N-Acetyl-L-glutamate 5-semialdehyde + L-Glutamate  (cytosol)
   Genes: WP_073093426.1 or WP_073094838.1

6. N-acetylornithine deacetylase
   N-Acetyl-L-glutamate 5-semialdehyde + H2O -> Acetate + L-Glutamate 5-semialdehyde  (cytosol)
   Genes: WP_073093437.1

7. L-glutamate 5-semialdehyde dehydratase (spontaneous)
   L-Glutamate 5-semialdehyde -> 1-Pyrroline-5-carboxylate + H+ + H2O  (cytosol)
   Genes: none (spontaneous)

8. 1-pyrroline-5-carboxylate dehydrogenase, EC 1.5.1.12
   1-Pyrroline-5-carboxylate + 2 H2O + NAD+ -> L-Glutamate + H+ + NADH  (cytosol)
   Genes: WP_073092376.1

9. Glutamate 5-kinase, EC 2.7.2.11
   ATP + L-Glutamate -> ADP + L-Glutamate 5-phosphate  (cytosol)
   Genes: WP_073095077.1

10. Glutamate-5-semialdehyde dehydrogenase, EC 1.2.1.41
   L-Glutamate 5-phosphate + H+ + NADPH -> L-Glutamate 5-semialdehyde + NADP+ + Phosphate  (cytosol)
   Genes: WP_073095078.1

11. Glutamate 5 semialdehyde dehydrogenase, EC 1.2.1.41
   L-Glutamate 5-phosphate + H+ + NADH -> L-Glutamate 5-semialdehyde + NAD+ + Phosphate  (cytosol)
   Genes: WP_073095078.1

12. Pyrroline-5-carboxylate reductase, EC 1.5.1.2
   1-Pyrroline-5-carboxylate + 2 H+ + NADPH -> NADP+ + L-Proline  (cytosol)
   Genes: WP_073094773.1

13. Pyrroline-5-carboxylate reductase(nadh), EC 1.5.99.8
   1-Pyrroline-5-carboxylate + 2 H+ + NADH -> NAD+ + L-Proline  (cytosol)
   Genes: WP_073094773.1

14. Succinate-semialdehyde dehydrogenase (NAD), EC 1.2.1.24
   H2O + NAD+ + Succinic semialdehyde -> 2 H+ + NADH + Succinate  (cytosol)
   Genes: WP_073093262.1 or WP_073093521.1 or WP_073097545.1

15. Succinate-semialdehyde dehydrogenase (NADP), EC 1.2.1.79
   H2O + NADP+ + Succinic semialdehyde -> 2 H+ + NADPH + Succinate  (cytosol)
   Genes: WP_073093262.1 or WP_073097545.1

16. Acetylornithine deacetylase, EC 3.5.1.16
   N2-Acetyl-L-ornithine + H2O -> Acetate + Ornithine  (cytosol)
   Genes: WP_073093437.1

17. Ornithine carbamoyltransferase, EC 2.1.3.3
   Carbamoyl phosphate + Ornithine <-> L-Citrulline + H+ + Phosphate  (cytosol)
   Genes: WP_073093428.1

18. Argininosuccinate synthase, EC 6.3.4.5
   L-Aspartate + ATP + L-Citrulline -> AMP + N(omega)-(L-Arginino)succinate + H+ + Diphosphate  (cytosol)
   Genes: WP_073093421.1

19. Argininosuccinate lyase, EC 4.3.2.1
   N(omega)-(L-Arginino)succinate <-> L-Arginine + Fumarate  (cytosol)
   Genes: WP_073093440.1

20. Arginine decarboxylase, EC 4.1.1.19
   L-Arginine + H+ -> Agmatine + CO2  (cytosol)
   Genes: WP_073094828.1

21. Agmatinase, EC 3.5.3.11
   Agmatine + H2O -> Putrescine + Urea  (cytosol)
   Genes: WP_073094881.1

22. Putrescine Transaminase, EC 2.6.1.82
   2-Oxoglutarate + Putrescine -> 4-Aminobutanal + L-Glutamate  (cytosol)
   Genes: WP_073094149.1

23. Ornithine transaminase, EC 2.6.1.13
   2-Oxoglutarate + Ornithine -> L-Glutamate + L-Glutamate 5-semialdehyde  (cytosol)
   Genes: WP_073093426.1 or WP_073094149.1

24. Carbamoyl-phosphate synthase (glutamine-hydrolysing), EC 6.3.5.5
   2 ATP + L-Glutamine + H2O + Bicarbonate -> 2 ADP + Carbamoyl phosphate + L-Glutamate + 2 H+ + Phosphate  (cytosol)
   Genes: WP_073095420.1 or WP_073096940.1 or (WP_073095420.1 and WP_073096940.1)